Regulon: OPUNC09G13640 targets
Species: Oryza punctata
Database: PlantRegMap
Method: promoter scan with the factor's binding motif, no further support

Genes with the motif in their promoter (336):
EPlOPUG00000000157, EPlOPUG00000000186, EPlOPUG00000000286, EPlOPUG00000000583, EPlOPUG00000000643, EPlOPUG00000000759, EPlOPUG00000000817, EPlOPUG00000000833, EPlOPUG00000000924, EPlOPUG00000000927, EPlOPUG00000001088, EPlOPUG00000001174, EPlOPUG00000001231, EPlOPUG00000001302, EPlOPUG00000001424, EPlOPUG00000001857, EPlOPUG00000001860, EPlOPUG00000002063, EPlOPUG00000002879, EPlOPUG00000002888, EPlOPUG00000002923, EPlOPUG00000003132, EPlOPUG00000003194, EPlOPUG00000003251, EPlOPUG00000003348,
EPlOPUG00000003678, EPlOPUG00000003725, EPlOPUG00000004079, EPlOPUG00000004289, EPlOPUG00000004290, EPlOPUG00000004313, EPlOPUG00000004356, EPlOPUG00000004487, EPlOPUG00000004521, EPlOPUG00000004524, EPlOPUG00000004631, EPlOPUG00000004789, EPlOPUG00000004843, EPlOPUG00000004844, EPlOPUG00000004981, EPlOPUG00000005152, EPlOPUG00000005153, EPlOPUG00000005155, frk1, OPUNC01G00920, OPUNC01G00970, OPUNC01G01310, OPUNC01G02340, OPUNC01G03410, OPUNC01G04100,
OPUNC01G04180, OPUNC01G05290, OPUNC01G07110, OPUNC01G08220, OPUNC01G08850, OPUNC01G09000, OPUNC01G09680, OPUNC01G09710, OPUNC01G12690, OPUNC01G13870, OPUNC01G14840, OPUNC01G16930, OPUNC01G17510, OPUNC01G17830, OPUNC01G20900, OPUNC01G23430, OPUNC01G23610, OPUNC01G23620, OPUNC01G24100, OPUNC01G24390, OPUNC01G24560, OPUNC01G27520, OPUNC01G27530, OPUNC01G30900, OPUNC01G32190,
OPUNC01G34960, OPUNC01G36570, OPUNC01G37380, OPUNC01G38710, OPUNC01G40340, OPUNC01G40920, OPUNC01G40940, OPUNC02G00980, OPUNC02G01630, OPUNC02G02710, OPUNC02G05710, OPUNC02G06080, OPUNC02G10390, OPUNC02G12130, OPUNC02G12550, OPUNC02G12570, OPUNC02G13420, OPUNC02G13650, OPUNC02G14350, OPUNC02G14480, OPUNC02G14610, OPUNC02G14820, OPUNC02G15260, OPUNC02G17080, OPUNC02G17350,
OPUNC02G17480, OPUNC02G17640, OPUNC02G21260, OPUNC02G22270, OPUNC02G22280, OPUNC02G22690, OPUNC02G22930, OPUNC02G24260, OPUNC02G24380, OPUNC02G24400, OPUNC02G26780, OPUNC02G28880, OPUNC02G29380, OPUNC02G29530, OPUNC02G30700, OPUNC02G30890, OPUNC02G32600, OPUNC02G34390, OPUNC03G00330, OPUNC03G01590, OPUNC03G02390, OPUNC03G03980, OPUNC03G05050, OPUNC03G05820, OPUNC03G06770,
OPUNC03G07020, OPUNC03G08660, OPUNC03G11330, OPUNC03G14970, OPUNC03G16910, OPUNC03G20080, OPUNC03G21300, OPUNC03G21350, OPUNC03G21380, OPUNC03G25370, OPUNC03G26220, OPUNC03G26450, OPUNC03G26680, OPUNC03G27280, OPUNC03G30360, OPUNC03G31070, OPUNC03G31080, OPUNC03G31840, OPUNC03G32260, OPUNC03G32460, OPUNC03G33660, OPUNC03G34460, OPUNC03G35840, OPUNC03G36000, OPUNC03G36150,
OPUNC03G36900, OPUNC03G37290, OPUNC03G37630, OPUNC03G38970, OPUNC04G01540, OPUNC04G03170, OPUNC04G03190, OPUNC04G03560, OPUNC04G03710, OPUNC04G03790, OPUNC04G08870, OPUNC04G12520, OPUNC04G15140, OPUNC04G15840, OPUNC04G15850, OPUNC04G16620, OPUNC04G17270, OPUNC04G23550, OPUNC04G25210, OPUNC04G25830, OPUNC05G02260, OPUNC05G03070, OPUNC05G05050, OPUNC05G05290, OPUNC05G07110,
OPUNC05G08010, OPUNC05G08540, OPUNC05G08580, OPUNC05G09360, OPUNC05G12230, OPUNC05G15390, OPUNC05G18490, OPUNC05G19370, OPUNC05G21430, OPUNC05G22470, OPUNC05G23640, OPUNC05G24320, OPUNC06G00250, OPUNC06G02910, OPUNC06G02960, OPUNC06G03090, OPUNC06G03310, OPUNC06G03380, OPUNC06G03770, OPUNC06G04090, OPUNC06G04340, OPUNC06G05290, OPUNC06G09360, OPUNC06G09980, OPUNC06G13030,
OPUNC06G18570, OPUNC06G18630, OPUNC06G20630, OPUNC06G22940, OPUNC06G22950, OPUNC06G24280, OPUNC06G25320, OPUNC06G25520, OPUNC07G00290, OPUNC07G00630, OPUNC07G00970, OPUNC07G01450, OPUNC07G02590, OPUNC07G03090, OPUNC07G05050, OPUNC07G05260, OPUNC07G06880, OPUNC07G08030, OPUNC07G08200, OPUNC07G09000, OPUNC07G09280, OPUNC07G09300, OPUNC07G10120, OPUNC07G10240, OPUNC07G10250,
OPUNC07G10740, OPUNC07G11550, OPUNC07G11620, OPUNC07G12260, OPUNC07G13280, OPUNC07G13650, OPUNC07G13930, OPUNC07G15330, OPUNC07G16490, OPUNC07G17080, OPUNC07G17900, OPUNC07G18390, OPUNC07G19490, OPUNC07G19840, OPUNC07G20050, OPUNC07G21970, OPUNC07G22550, OPUNC07G24180, OPUNC07G25600, OPUNC08G04020, OPUNC08G06850, OPUNC08G07220, OPUNC08G09200, OPUNC08G09370, OPUNC08G11310,
OPUNC08G12200, OPUNC08G15200, OPUNC08G17940, OPUNC08G18610, OPUNC09G01280, OPUNC09G02930, OPUNC09G04240, OPUNC09G05130, OPUNC09G07410, OPUNC09G07420, OPUNC09G07450, OPUNC09G07460, OPUNC09G08970, OPUNC09G09010, OPUNC09G14020, OPUNC09G14880, OPUNC09G15760, OPUNC09G15950, OPUNC09G16790, OPUNC09G17880, OPUNC10G00170, OPUNC10G02250, OPUNC10G03090, OPUNC10G05050, OPUNC10G05140,
OPUNC10G06120, OPUNC10G06210, OPUNC10G06900, OPUNC10G06970, OPUNC10G11510, OPUNC10G13280, OPUNC10G13880, OPUNC10G14970, OPUNC10G14980, OPUNC10G15210, OPUNC10G17710, OPUNC10G17950, OPUNC11G00020, OPUNC11G00270, OPUNC11G00550, OPUNC11G07200, OPUNC11G07500, OPUNC11G07600, OPUNC11G08020, OPUNC11G09130, OPUNC11G09160, OPUNC11G10540, OPUNC11G11560, OPUNC11G12640, OPUNC11G13740,
OPUNC11G13850, OPUNC11G16810, OPUNC11G17180, OPUNC11G17860, OPUNC11G17880, OPUNC11G19760, OPUNC12G00280, OPUNC12G01660, OPUNC12G03440, OPUNC12G04560, OPUNC12G04710, OPUNC12G05310, OPUNC12G05530, OPUNC12G05830, OPUNC12G05890, OPUNC12G06130, OPUNC12G06840, OPUNC12G08380, OPUNC12G08910, OPUNC12G09070, OPUNC12G09580, OPUNC12G09840, OPUNC12G09990, OPUNC12G10310, OPUNC12G12530,
OPUNC12G12720, OPUNC12G14210, OPUNC12G14370, OPUNC12G14610, OPUNC12G17140, OPUNC12G17470, OPUNC12G17580, OPUNC12G17820, OPUNC12G18480, OPUNC12G18540, RBCS
